Pathway: Biosynthesis of siderophore group nonribosomal peptides - Mycobacterium marinum M
KEGG pathway mmi01053
Organism: Mycobacterium marinum M (Prokaryotes > Bacteria > Actinomycetota > Mycobacterium)
Genes are placed on KEGG's reference pathway by orthology. The organism may not use every step.
Class: Metabolism > Metabolism of terpenoids and polyketides

[Reactions]
  Chorismate <=> Isochorismate (R01717, EC 5.4.4.2). Catalysed by isochorismate synthase: entC (MMAR_1342).
  2,3-Dihydroxybenzoate => Enterochelin. 6 ATP + 3 2,3-Dihydroxybenzoate + 3 L-Serine <=> Enterochelin + 6 AMP + 6 Diphosphate (R07644, EC 6.3.2.14). Catalysed by enterobactin synthetase component D / holo-[acyl-carrier protein] synthase: pptII (MMAR_1916).
  Isochorismate => Salicylate. Isochorismate <=> Salicylate + Pyruvate (R06602, EC 4.2.99.21). Catalysed by salicylate synthetase: mbtI (MMAR_3706).

[Other genes on the map]
  mbtA (MMAR_3698): bifunctional enzyme MbtA: salicyl-AMP ligase (SAL-AMP ligase) + salicyl-S-ACP synthetase [K04787; EC 6.3.2.-]
  mbtB (MMAR_3689): phenyloxazoline synthase MbtB [K04788]
  mbtE (MMAR_3691): non-ribosomal peptide synthetase MbtE [K04789]
  mbtC (MMAR_3694): polyketide synthase MbtC [K04790]
  mbtD (MMAR_3695): polyketide synthase MbtD [K04791]
  mbtF (MMAR_3690): non-ribosomal peptide synthetase MbtF [K04792]
  mbtG (MMAR_3697): lysine-N-oxygenase MbtG [K04793]
